Riboflavin biosynthesis in Glacieibacterium frigidum

Class: Cofactor biosynthesis. Proteins placed by automatic annotation (unreviewed entries).

Sub-pathway: 2-hydroxy-3-oxobutyl phosphate from D-ribulose 5-phosphate
Step 1 of 1: 3,4-dihydroxy-2-butanone-4-phosphate synthase (EC 4.1.99.12). Genes: ribB (FMM06_11750, A0A552U873)
  D-ribulose 5-phosphate = (2S)-2-hydroxy-3-oxobutyl phosphate + formate + H(+) [RHEA:18457]

Sub-pathway: 5-amino-6-(D-ribitylamino)uracil from GTP
Step 1 of 4: GTP cyclohydrolase II (EC 3.5.4.25). Genes: ribA (FMM06_14185, A0A552U9D7)
  GTP + 4 H2O = 2,5-diamino-6-hydroxy-4-(5-phosphoribosylamino)-pyrimidine + formate + 2 phosphate + 3 H(+) [RHEA:23704]

Sub-pathway: riboflavin from 2-hydroxy-3-oxobutyl phosphate and 5-amino-6-(D-ribitylamino)uracil
Step 1 of 2: 6,7-dimethyl-8-ribityllumazine synthase (EC 2.5.1.78). Genes: ribH (FMM06_11745, A0A552U831)
  (2S)-2-hydroxy-3-oxobutyl phosphate + 5-amino-6-(D-ribitylamino)uracil = 6,7-dimethyl-8-(1-D-ribityl)lumazine + phosphate + 2 H2O + H(+) [RHEA:26152]

Not placed at a step:
Other members. Genes: ribD (FMM06_11760, A0A552U851)
